Pathway: Tryptophan metabolism - Aureimonas sp. SA4125
KEGG pathway auz00380
Organism: Aureimonas sp. SA4125 (Prokaryotes > Bacteria > Alphaproteobacteria > Aureimonas)
Genes are placed on KEGG's reference pathway by orthology. The organism may not use every step.
Class: Metabolism > Amino acid metabolism

Reactions
3-Hydroxyanthranilate => Cinnavalininate. 2 3-Hydroxyanthranilate + 4 Oxygen <=> Cinnavalininate + 2 Superoxide + 2 Hydrogen peroxide + 2 H+ (R02670, EC 1.11.1.6). Catalysed by catalase: katA (Sa4125_05740).
(Indol-3-yl)acetamide => Indole-3-acetate. (Indol-3-yl)acetamide + H2O <=> Indole-3-acetate + Ammonia (R03096, EC 3.5.1.4). Catalysed by amidase: Sa4125_16640, Sa4125_27260, amiD (Sa4125_27270).
3-Indoleacetonitrile => (Indol-3-yl)acetamide. (Indol-3-yl)acetamide <=> 3-Indoleacetonitrile + H2O (R04020, EC 4.2.1.84). Catalysed by nitrile hydratase subunit alpha: Sa4125_30590; nitrile hydratase subunit beta: Sa4125_30580.
2-Oxoadipate => Glutaryl-CoA. 2-Oxoadipate + CoA + NAD+ <=> Glutaryl-CoA + CO2 + NADH + H+ (R01933, EC 1.2.1.-). Catalysed by dihydrolipoyl dehydrogenase: lpdA1 (Sa4125_22150), lpdA2 (Sa4125_43410); 2-oxoglutarate dehydrogenase E2 component (dihydrolipoamide succinyltransferase): Sa4125_43460.
Glutaryl-CoA => Crotonoyl-CoA. Glutaryl-CoA + Electron-transferring flavoprotein <=> Crotonoyl-CoA + Reduced electron-transferring flavoprotein + CO2 (R02488, EC 1.3.8.6). Catalysed by glutaryl-CoA dehydrogenase: gcdH (Sa4125_19400), gcdH (Sa4125_46970).
Crotonoyl-CoA => (S)-3-Hydroxybutanoyl-CoA. (S)-3-Hydroxybutanoyl-CoA <=> Crotonoyl-CoA + H2O (R03026, EC 4.2.1.17). Catalysed by enoyl-CoA hydratase: Sa4125_46890; 3-hydroxyacyl-CoA dehydrogenase / enoyl-CoA hydratase / 3-hydroxybutyryl-CoA epimerase: fadB (Sa4125_07290).
(S)-3-Hydroxybutanoyl-CoA => Acetoacetyl-CoA. (S)-3-Hydroxybutanoyl-CoA + NAD+ <=> Acetoacetyl-CoA + NADH + H+ (R01975, EC 1.1.1.35). Catalysed by 3-hydroxyacyl-CoA dehydrogenase / enoyl-CoA hydratase / 3-hydroxybutyryl-CoA epimerase: fadB.
Acetoacetyl-CoA => Acetyl-CoA. 2 Acetyl-CoA <=> CoA + Acetoacetyl-CoA (R00238, EC 2.3.1.9). Catalysed by acetyl-CoA C-acetyltransferase: Sa4125_07320, Sa4125_37760, Sa4125_40380.
